# Oxidative phosphorylation - Providencia huaxiensis
KEGG pathway prq00190
Organism: Providencia huaxiensis (Prokaryotes > Bacteria > Enterobacteria > Providencia)
Derived from the reference map by orthology, which does not show that the pathway is active here.
Class: Metabolism > Energy metabolism

## Reactions
  Succinate + Quinone => Fumarate + Hydroquinone. Quinone + Succinate <=> Hydroquinone + Fumarate (R02164, EC 1.3.5.1). Catalysed by succinate dehydrogenase flavoprotein subunit: sdhA (CYG50_10320); succinate dehydrogenase iron-sulfur subunit: CYG50_10315; succinate dehydrogenase cytochrome b subunit: sdhC (CYG50_10330); succinate dehydrogenase membrane anchor subunit: sdhD (CYG50_10325); succinate dehydrogenase flavoprotein subunit: frdA (CYG50_19475); succinate dehydrogenase iron-sulfur subunit: CYG50_19470; succinate dehydrogenase subunit C: frdC (CYG50_19465); succinate dehydrogenase subunit D: frdD (CYG50_19460).
  Ubiquinone + NADH + H+ => Ubiquinol + NAD+. Ubiquinone + NADH + H+ + 4 H+ <=> Ubiquinol + NAD+ + 4 H+ (R11945, EC 7.1.1.2). Catalysed by NADH-quinone oxidoreductase subunit A: CYG50_02700; NADH-quinone oxidoreductase subunit B: CYG50_02705; NADH-quinone oxidoreductase subunit E: nuoE (CYG50_02715); NADH-quinone oxidoreductase subunit F: nuoF (CYG50_02720); NADH-quinone oxidoreductase subunit G: nuoG (CYG50_02725); NADH-quinone oxidoreductase subunit H: nuoH (CYG50_02730); NADH-quinone oxidoreductase subunit I: nuoI (CYG50_02735); NADH-quinone oxidoreductase subunit J: nuoJ (CYG50_02740); NADH-quinone oxidoreductase subunit K: nuoK (CYG50_02745); NADH-quinone oxidoreductase subunit L: nuoL (CYG50_02750); NADH-quinone oxidoreductase subunit M: nuoM (CYG50_02755); NADH-quinone oxidoreductase subunit N: nuoN (CYG50_02760); NADH-quinone oxidoreductase subunit C/D: nuoC (CYG50_02710).

## Other genes on the map
  CYG50_03300: NAD(P)/FAD-dependent oxidoreductase [K03885; EC 1.6.5.9]
  cyoE (CYG50_11915): protoheme IX farnesyltransferase [K02257; EC 2.5.1.141]
  CYG50_11910: cytochrome o ubiquinol oxidase subunit IV [K02300]
  CYG50_11905: cytochrome o ubiquinol oxidase subunit III [K02299]
  CYG50_11900: cytochrome o ubiquinol oxidase subunit I [K02298; EC 7.1.1.3]
  CYG50_11895: cytochrome o ubiquinol oxidase subunit II [K02297; EC 7.1.1.3]
  CYG50_07080: cytochrome ubiquinol oxidase subunit I [K00425; EC 7.1.1.7]
  cydA (CYG50_10290): cytochrome ubiquinol oxidase subunit I [K00425; EC 7.1.1.7]
  cydB (CYG50_07085): cytochrome d ubiquinol oxidase subunit II [K00426; EC 7.1.1.7]
  cydB (CYG50_10285): cytochrome d ubiquinol oxidase subunit II [K00426; EC 7.1.1.7]
  cydX (CYG50_10280): cytochrome bd-I oxidase subunit CydX [K00424; EC 7.1.1.7]
  atpA (CYG50_15975): F0F1 ATP synthase subunit alpha [K02111; EC 7.1.2.2, 7.2.2.1]
  atpD (CYG50_15985): F0F1 ATP synthase subunit beta [K02112; EC 7.1.2.2, 7.2.2.1]
  atpG (CYG50_15980): F0F1 ATP synthase subunit gamma [K02115]
  atpH (CYG50_15970): F0F1 ATP synthase subunit delta [K02113]
  atpC (CYG50_15990): F0F1 ATP synthase subunit epsilon [K02114]
  atpB (CYG50_15955): F0F1 ATP synthase subunit A [K02108]
  atpF (CYG50_15965): F0F1 ATP synthase subunit B [K02109]
  atpE (CYG50_15960): F0F1 ATP synthase subunit C [K02110]
  CYG50_18080: inorganic diphosphatase [K01507; EC 3.6.1.1]
  ppk1 (CYG50_03885): polyphosphate kinase 1 [K00937; EC 2.7.4.1]

## Modules complete in this genome
  Fumarate reductase, prokaryotes (M00150)
  Cytochrome bd ubiquinol oxidase (M00153)
  NADH:quinone oxidoreductase, prokaryotes (M00144)
  Succinate dehydrogenase, prokaryotes (M00149)
  Cytochrome o ubiquinol oxidase (M00417)
  F-type ATPase, prokaryotes and chloroplasts (M00157)
